Ubiquinone biosynthesis in Mucor plumbeus

Class: Cofactor biosynthesis. Proteins placed by automatic annotation (unreviewed entries).

Member: 3-demethylubiquinol 3-O-methyltransferase (EC 2.1.1.64); polyprenyldihydroxybenzoate methyltransferase (EC 2.1.1.114). Genes: COQ3 (INT46_010136, A0A8H7V761)
  a 3-demethylubiquinol + S-adenosyl-L-methionine = a ubiquinol + S-adenosyl-L-homocysteine + H(+) [RHEA:44380]
  a 3-demethylubiquinone + S-adenosyl-L-methionine = a ubiquinone + S-adenosyl-L-homocysteine [RHEA:81215]
  a 3,4-dihydroxy-5-(all-trans-polyprenyl)benzoate + S-adenosyl-L-methionine = a 4-hydroxy-3-methoxy-5-(all-trans-polyprenyl)benzoate + S-adenosyl-L-homocysteine + H(+) [RHEA:44452]
Member: 4-hydroxybenzoate polyprenyltransferase (EC 2.5.1.39). Genes: INT46_000106 (A0A8H7R8U0)
  an all-trans-polyprenyl diphosphate + 4-hydroxybenzoate = a 4-hydroxy-3-(all-trans-polyprenyl)benzoate + diphosphate [RHEA:44504]
Member: 3-demethoxyubiquinol 3-hydroxylase (EC 1.14.99.60). Genes: COQ7 (INT46_005365, A0A8H7V8C7), COQ7 (INT46_007420, A0A8H7VEE1)
  a 5-methoxy-2-methyl-3-(all-trans-polyprenyl)benzene-1,4-diol + AH2 + O2 = a 3-demethylubiquinol + A + H2O [RHEA:50908]
Member: 4-hydroxy-3-methoxy-5-polyprenylbenzoate decarboxylase (EC 4.1.1.130). Genes: COQ4 (INT46_008215, A0A8H7UVX4)
  a 4-hydroxy-3-methoxy-5-(all-trans-polyprenyl)benzoate + H(+) = a 2-methoxy-6-(all-trans-polyprenyl)phenol + CO2 [RHEA:81179]
Member: 4-hydroxy-3-polyprenylbenzoate 5-hydroxylase (EC 1.14.15.45); 2-methoxy-6-polyprenylphenol 4-hydroxylase (EC 1.14.15.46). Genes: COQ6 (INT46_011674, A0A8H7R1D9)
  a 4-hydroxy-3-(all-trans-polyprenyl)benzoate + 2 reduced [2Fe-2S]-[ferredoxin] + O2 + 2 H(+) = a 3,4-dihydroxy-5-(all-trans-polyprenyl)benzoate + 2 oxidized [2Fe-2S]-[ferredoxin] + H2O [RHEA:81195]
  a 2-methoxy-6-(all-trans-polyprenyl)phenol + 2 reduced [2Fe-2S]-[ferredoxin] + O2 + 2 H(+) = a 2-methoxy-6-(all-trans-polyprenyl)benzene-1,4-diol + 2 oxidized [2Fe-2S]-[ferredoxin] + H2O [RHEA:81183]
Other members. Genes: INT46_006917 (A0A8H7QMT8), INT46_003150 (A0A8H7QRI0)
